Organism: Arabidopsis thaliana
Source: MapMan bin assignment (MapMan store resource 532)

Pollen tube guidance (6):
MLO10 MLO5 GEX3 MLO9 MLO8 MLO7

Gamete membrane fusogen (1):
- HAP2 (hapless 2)

Gamete fusion factor (2):
AT1G09157, DAU2

Gamete adhesion factor (1):
- GEX2 (gamete expressed 2)

Gamete interaction factor (5):
- EC1.1 (egg cell-secreted-like protein (DUF1278))
- EC1.2 (Egg cell-secreted-like protein (DUF1278))
- EC1.3 (Egg cell-secreted protein (DUF1278))
- EC1.4 (Egg cell-secreted-like protein (DUF1278))
- EC1.5 (Egg cell-secreted-like protein (DUF1278))

Karyogamy factor (1):
GEX1

MapMan bin: Plant reproduction > fertilization
Identifier: 28.3
Parent bin: Plant reproduction
Child terms with annotated genes: Plant reproduction > fertilization > pollen tube guidance (6); Plant reproduction > fertilization > gamete membrane fusogen (HAP2) (1); Plant reproduction > fertilization > gamete fusion factor (DMP8-9) (2); Plant reproduction > fertilization > gamete adhesion factor (GEX2) (1); Plant reproduction > fertilization > gamete interaction factor (EC1) (5); Plant reproduction > fertilization > karyogamy factor (GEX1) (1)
